Organism: Achromobacter animicus. Proteins placed by automatic annotation (unreviewed entries).

Sub-pathway: 4-methyl-5-(2-phosphoethyl)-thiazole from 5-(2-hydroxyethyl)-4-methylthiazole
Step 1 of 1: hydroxyethylthiazole kinase (EC 2.7.1.50). Genes: thiM (LMG26690_02481, A0A6S6ZWM7)
  5-(2-hydroxyethyl)-4-methylthiazole + ATP = 4-methyl-5-(2-phosphooxyethyl)-thiazole + ADP + H(+) [RHEA:24212]

Sub-pathway: thiamine phosphate from 4-amino-2-methyl-5-diphosphomethylpyrimidine and 4-methyl-5-(2-phosphoethyl)-thiazole
Step 1 of 1: thiamine phosphate synthase (EC 2.5.1.3). Genes: thiE_1 (LMG26690_05107, A0A6S7ALB4)
  2-[(2R,5Z)-2-carboxy-4-methylthiazol-5(2H)-ylidene]ethyl phosphate + 4-amino-2-methyl-5-(diphosphooxymethyl)pyrimidine + 2 H(+) = thiamine phosphate + CO2 + diphosphate [RHEA:47844]
  2-(2-carboxy-4-methylthiazol-5-yl)ethyl phosphate + 4-amino-2-methyl-5-(diphosphooxymethyl)pyrimidine + 2 H(+) = thiamine phosphate + CO2 + diphosphate [RHEA:47848]
  4-methyl-5-(2-phosphooxyethyl)-thiazole + 4-amino-2-methyl-5-(diphosphooxymethyl)pyrimidine + H(+) = thiamine phosphate + diphosphate [RHEA:22328]

Sub-pathway: thiamine diphosphate from thiamine phosphate
Step 1 of 1: thiamine-phosphate kinase (EC 2.7.4.16). Genes: thiL (LMG26690_01602, A0A6S6ZLC5)
  thiamine phosphate + ATP = thiamine diphosphate + ADP [RHEA:15913]

Not placed at a step:
Member: phosphomethylpyrimidine synthase (EC 4.1.99.17). Genes: thiC (LMG26690_01044, A0A6S6ZE30)
  5-amino-1-(5-phospho-beta-D-ribosyl)imidazole + S-adenosyl-L-methionine = 4-amino-2-methyl-5-(phosphooxymethyl)pyrimidine + CO + 5'-deoxyadenosine + formate + L-methionine + 3 H(+) [RHEA:24840]
Member: thiazole synthase (EC 2.8.1.10). Genes: thiG (LMG26690_04586, A0A6S7BEV6)
  [ThiS sulfur-carrier protein]-C-terminal-Gly-aminoethanethioate + 2-iminoacetate + 1-deoxy-D-xylulose 5-phosphate = [ThiS sulfur-carrier protein]-C-terminal Gly-Gly + 2-[(2R,5Z)-2-carboxy-4-methylthiazol-5(2H)-ylidene]ethyl phosphate + 2 H2O + H(+) [RHEA:26297]
Member: aminopyrimidine aminohydrolase (EC 3.5.99.2). Genes: tenA (LMG26690_04341, A0A6S7BRV6)
  4-amino-5-aminomethyl-2-methylpyrimidine + H2O = 4-amino-5-hydroxymethyl-2-methylpyrimidine + NH4(+) [RHEA:31799]
  thiamine + H2O = 5-(2-hydroxyethyl)-4-methylthiazole + 4-amino-5-hydroxymethyl-2-methylpyrimidine + H(+) [RHEA:17509]
Other members. Genes: thiD_2 (LMG26690_05106, A0A6S7BKN0), thiD_1 (LMG26690_04585, A0A6S7BUA0)

Pathway: thiamine diphosphate biosynthesis (cofactor biosynthesis) in Achromobacter animicus.
